# Phytohormone action > abscisic acid > transport > abscisic acid transporter (AIT)

Organism: Capsicum annuum
Source: MapMan bin assignment (PLAZA 5.0)

Genes assigned to this bin (3):
- CAN.G1100.1
- CAN.G279.2
- CAN.G999.47

Identifier: 11.1.4.1
Parent bin: Phytohormone action > abscisic acid > transport
